Pathway: Glycosphingolipid biosynthesis - lacto and neolacto series - Euwallacea fornicatus (polyphagous shot-hole borer)
KEGG pathway efor00601
Organism: Euwallacea fornicatus (polyphagous shot-hole borer) (Eukaryotes > Animals > Insects > Coleoptera)
The steps and any description are KEGG's general ones. This genome's genes are matched to them by orthology.
Only part of this genome's gene assignments is listed here.
Class: Metabolism > Glycan biosynthesis and metabolism

Reactions
Lc3Cer => Lc4Cer. UDP-D-galactose + Lc3Cer <=> UDP + Lc4Cer (R06006, EC 2.4.1.86). Catalysed by beta-1,3-galactosyltransferase 5: 136341537.
Lc4Cer => IV2Fuc-Lc4Cer. GDP-L-fucose + Lc4Cer <=> GDP + IV2Fuc-Lc4Cer (R06156, EC 2.4.1.69). Catalysed by galactoside 2-L-fucosyltransferase 1/2: 136346840.
(Gal)3 (Glc)1 (GlcNAc)1 (Cer)1 => Type IB glycolipid. GDP-L-fucose + G00038 <=> GDP + Type IB glycolipid (R06170, EC 2.4.1.69). Catalysed by galactoside 2-L-fucosyltransferase 1/2: 136346840.
nLc6Cer => VI2Fuc-nLc6. GDP-L-fucose + nLc6Cer <=> GDP + VI2Fuc-nLc6 (R06035, EC 2.4.1.69). Catalysed by galactoside 2-L-fucosyltransferase 1/2: 136346840.
IV3Gala-nLc4-Cer => Type II B antigen. GDP-L-fucose + IV3Gala-nLc4-Cer <=> GDP + Type II B antigen (R06027, EC 2.4.1.-). Catalysed by galactoside 2-L-fucosyltransferase 1/2: 136346840.
Paragloboside => IV2Fuc-nLc4Cer. GDP-L-fucose + Paragloboside <=> GDP + IV2Fuc-nLc4Cer (R06024, EC 2.4.1.69). Catalysed by galactoside 2-L-fucosyltransferase 1/2: 136346840.
Gal-TypeIIA glycolipid => Type IIIH glycolipid. GDP-L-fucose + Gal-TypeIIA glycolipid <=> GDP + Type IIIH glycolipid (R06031, EC 2.4.1.69). Catalysed by galactoside 2-L-fucosyltransferase 1/2: 136346840.
(Gal)4 (GalNAc)1 (Glc)1 (GlcNAc)2 (LFuc)1 (Cer)1 => (Gal)4 (GalNAc)1 (Glc)1 (GlcNAc)2 (LFuc)2 (Cer)1. GDP-L-fucose + G00073 <=> GDP + G00074 (R06041, EC 2.4.1.69). Catalysed by galactoside 2-L-fucosyltransferase 1/2: 136346840.
GDP-L-fucose + iso-nLc8Cer <=> GDP + Monofucosyllactoisooctaosylceramide (R06085, EC 2.4.1.69). Catalysed by galactoside 2-L-fucosyltransferase 1/2: 136346840.
GDP-L-fucose + Monofucosyllactoisooctaosylceramide <=> GDP + G00079 (R06086, EC 2.4.1.69). Catalysed by galactoside 2-L-fucosyltransferase 1/2: 136346840.
GDP-L-fucose + iso-nLc8Cer <=> GDP + Monofucosyllactoisooctaosylceramide (R06089, EC 2.4.1.69). Catalysed by galactoside 2-L-fucosyltransferase 1/2: 136346840.
GDP-L-fucose + Monofucosyllactoisooctaosylceramide <=> GDP + G00079 (R06090, EC 2.4.1.69). Catalysed by galactoside 2-L-fucosyltransferase 1/2: 136346840.
